MapMan bin: Lipid metabolism > glycerolipid biosynthesis > phosphatidate > endoplasmic reticulum phosphatidate biosynthesis > NAD-dependent glycerol-3-phosphate dehydrogenase
Species: Solanum tuberosum
Database: MapMan bin assignment (PLAZA 5.0)
Identifier: 5.2.1.2.1
Parent bin: Lipid metabolism > glycerolipid biosynthesis > phosphatidate > endoplasmic reticulum phosphatidate biosynthesis

Genes assigned to this bin (2):
- LOC102595194 (probable glycerol-3-phosphate dehydrogenase [NAD(+)] 1, cytosolic)
- LOC102593283 (probable glycerol-3-phosphate dehydrogenase [NAD(+)] 1, cytosolic)
